RNA biosynthesis > RNA polymerase II-dependent transcription > transcription co-activation > MEDIATOR complex > other components > component MED34
Cucumis sativus, MapMan bin assignment (MapMan store resource 536)

Identifier: 15.3.4.4.5.3
Parent bin: RNA biosynthesis > RNA polymerase II-dependent transcription > transcription co-activation > MEDIATOR complex > other components

Genes assigned to this bin (1):
- csav3_3g030270
